Protein homeostasis > proteolysis > serine-type peptidase activities > S54-class protease (RBL))
Malus domestica, MapMan bin assignment (PLAZA 5.0)

Identifier: 19.4.2.6
Parent bin: Protein homeostasis > proteolysis > serine-type peptidase activities

Genes assigned to this bin (38):
MD00G1013900, MD00G1022400, MD00G1143800, MD00G1178800, MD01G1110300, MD01G1198000, MD03G1090500, MD03G1281100, MD04G1065500, MD04G1130000, MD07G1176100, MD07G1265400, MD07G1265600, MD08G1173800, MD09G1085700, MD10G1004100, MD11G1100200, MD11G1100400, MD11G1101200, MD11G1102100, MD11G1103000, MD11G1103500, MD11G1104300, MD11G1105000, MD11G1106300,
MD11G1107000, MD11G1108000, MD11G1261200, MD12G1049100, MD12G1096200, MD12G1143100, MD13G1136300, MD14G1089500, MD14G1214000, MD15G1097700, MD15G1402100, MD15G1422300, MD17G1074600
